A KEGG organism pathway
Organism: Luteibacter rhizovicinus DSM 16549 (Prokaryotes > Bacteria > other Gammaproteobacteria > Luteibacter)
The steps and any description are KEGG's general ones. This genome's genes are matched to them by orthology.

[Reaction sequence 1]
(1) Pyruvate + Thiamin diphosphate => 2-(alpha-Hydroxyethyl)thiamine diphosphate. Pyruvate + Thiamin diphosphate <=> 2-(alpha-Hydroxyethyl)thiamine diphosphate + CO2 (R00014, EC 1.2.4.1). Catalysed by pyruvate dehydrogenase E1 component: BJI69_05030.
(2) 2-(alpha-Hydroxyethyl)thiamine diphosphate + Enzyme N6-(lipoyl)lysine <=> [Dihydrolipoyllysine-residue acetyltransferase] S-acetyldihydrolipoyllysine + Thiamin diphosphate (R03270, EC 1.2.4.1). Catalysed by pyruvate dehydrogenase E1 component: BJI69_05030.
(3) [Dihydrolipoyllysine-residue acetyltransferase] S-acetyldihydrolipoyllysine <=> Acetyl-CoA + Enzyme N6-(dihydrolipoyl)lysine. Acetyl-CoA + Enzyme N6-(dihydrolipoyl)lysine <=> CoA + [Dihydrolipoyllysine-residue acetyltransferase] S-acetyldihydrolipoyllysine (R02569, EC 2.3.1.12). Catalysed by pyruvate dehydrogenase E2 component (dihydrolipoyllysine-residue acetyltransferase): BJI69_10200.
  Alternative to steps 1-3: Pyruvate => Acetyl-CoA. Pyruvate + CoA + NAD+ <=> Acetyl-CoA + CO2 + NADH + H+ (R00209, EC 1.2.1.104). Catalysed by pyruvate dehydrogenase E1 component: BJI69_05030; dihydrolipoyl dehydrogenase: BJI69_10205, BJI69_21165; pyruvate dehydrogenase E2 component (dihydrolipoyllysine-residue acetyltransferase): BJI69_10200.
(4) Enzyme N6-(dihydrolipoyl)lysine <=> Enzyme N6-(lipoyl)lysine. Enzyme N6-(dihydrolipoyl)lysine + NAD+ <=> Enzyme N6-(lipoyl)lysine + NADH + H+ (R07618, EC 1.8.1.4). Catalysed by dihydrolipoyl dehydrogenase: BJI69_10205, BJI69_21165.

[Reaction sequence 2]
(1) Phosphoenolpyruvate + CO2 => Oxaloacetate. Orthophosphate + Oxaloacetate <=> H2O + Phosphoenolpyruvate + CO2 (R00345, EC 4.1.1.31). Catalysed by phosphoenolpyruvate carboxylase: BJI69_04135.
(2) Oxaloacetate <=> (S)-Malate. (S)-Malate + NAD+ <=> Oxaloacetate + NADH + H+ (R00342, EC 1.1.1.37). Catalysed by malate dehydrogenase: BJI69_15735.

[Further reactions]
  (S)-Malate <=> Pyruvate + CO2. (S)-Malate + NADP+ <=> Pyruvate + CO2 + NADPH + H+ (R00216, EC 1.1.1.40). Catalysed by malate dehydrogenase (oxaloacetate-decarboxylating)(NADP+): BJI69_05035.
  Acetyl phosphate <=> Acetate. ATP + Acetate <=> ADP + Acetyl phosphate (R00315, EC 2.7.2.1). Catalysed by acetate kinase: BJI69_20180.
  Pyruvate <=> Phosphoenolpyruvate. ATP + Pyruvate + H2O <=> AMP + Phosphoenolpyruvate + Orthophosphate (R00199, EC 2.7.9.2). Catalysed by pyruvate, water dikinase: BJI69_16060.
  Phosphoenolpyruvate => Pyruvate. ATP + Pyruvate <=> ADP + Phosphoenolpyruvate (R00200, EC 2.7.1.40). Catalysed by pyruvate kinase: BJI69_11205.
  Acetyl phosphate => Acetate. Acetyl phosphate + H2O <=> Acetate + Orthophosphate (R00317, EC 3.6.1.7). Catalysed by acylphosphatase: BJI69_12715.
  Acetate <=> Acetyl adenylate. ATP + Acetate <=> Diphosphate + Acetyl adenylate (R00316, EC 6.2.1.1). Catalysed by acetyl-CoA synthetase: BJI69_07165.
  Acetyl adenylate <=> Acetyl-CoA. Acetyl adenylate + CoA <=> AMP + Acetyl-CoA (R00236, EC 6.2.1.1). Catalysed by acetyl-CoA synthetase: BJI69_07165.
  Acetyl-CoA => Acetoacetyl-CoA. 2 Acetyl-CoA <=> CoA + Acetoacetyl-CoA (R00238, EC 2.3.1.9). Catalysed by acetyl-CoA C-acetyltransferase: BJI69_08415, BJI69_01225.
  Acetyl-CoA => (S)-Malate. (S)-Malate + CoA <=> Acetyl-CoA + H2O + Glyoxylate (R00472, EC 2.3.3.9). Catalysed by malate synthase: BJI69_05685.
  Pyruvate => Acetate. Pyruvate + Ubiquinone + H2O <=> Acetate + Ubiquinol + CO2 (R03145, EC 1.2.5.1). Catalysed by pyruvate dehydrogenase (quinone): BJI69_04300, BJI69_14805.
  Acetyl-CoA => Malonyl-CoA. ATP + Acetyl-CoA + HCO3- <=> ADP + Orthophosphate + Malonyl-CoA (R00742, EC 6.4.1.2). Catalysed by acetyl-CoA carboxylase, biotin carboxylase subunit: BJI69_04545; acetyl-CoA carboxylase carboxyl transferase subunit alpha: BJI69_12615; acetyl-CoA carboxylase carboxyl transferase subunit beta: BJI69_15455; acetyl-CoA carboxylase biotin carboxyl carrier protein: BJI69_04540.
  Phosphoenolpyruvate => Pyruvate. Nucleoside triphosphate + Pyruvate <=> NDP + Phosphoenolpyruvate (R02320, EC 2.7.1.40). Catalysed by pyruvate kinase: BJI69_11205.
  Oxaloacetate <=> Phosphoenolpyruvate. GTP + Oxaloacetate <=> GDP + Phosphoenolpyruvate + CO2 (R00431, EC 4.1.1.32). Catalysed by phosphoenolpyruvate carboxykinase (GTP): BJI69_11555.
  Oxaloacetate <=> Phosphoenolpyruvate. ITP + Oxaloacetate <=> IDP + Phosphoenolpyruvate + CO2 (R00726, EC 4.1.1.32). Catalysed by phosphoenolpyruvate carboxykinase (GTP): BJI69_11555.
  (S)-Malate <=> Fumarate. (S)-Malate <=> Fumarate + H2O (R01082, EC 4.2.1.2). Catalysed by fumarate hydratase, class I: BJI69_20185; fumarate hydratase, class II: aspA (BJI69_21130).
  Ethanol <=> Acetaldehyde. Ethanol + NADP+ <=> Acetaldehyde + NADPH + H+ (R00746, EC 1.1.1.2). Catalysed by alcohol dehydrogenase (NADP+): BJI69_07125; alcohol dehydrogenase (NADP+): BJI69_20980, BJI69_07295.
  Acetaldehyde <=> Acetate. Acetaldehyde + NAD+ + H2O <=> Acetate + NADH + H+ (R00710, EC 1.2.1.3). Catalysed by aldehyde dehydrogenase (NAD+): BJI69_01035.
  Ethanol <=> Acetaldehyde. Ethanol + NAD+ <=> Acetaldehyde + NADH + H+ (R00754, EC 1.1.1.1). Catalysed by S-(hydroxymethyl)glutathione dehydrogenase / alcohol dehydrogenase: BJI69_15995.
  (R)-S-Lactoylglutathione => (R)-Lactate. (R)-S-Lactoylglutathione + H2O <=> Glutathione + (R)-Lactate (R01736, EC 3.1.2.6). Catalysed by hydroxyacylglutathione hydrolase: BJI69_21715.
  (R)-S-Lactoylglutathione <=> Methylglyoxal. (R)-S-Lactoylglutathione <=> Glutathione + Methylglyoxal (R02530, EC 4.4.1.5). Catalysed by lactoylglutathione lyase: BJI69_12375, BJI69_21020.

[Other genes on the map]
  BJI69_15415: D-glycerate dehydrogenase [K00090; EC 1.1.1.79, 1.1.1.81, 1.1.1.215]

The pathway described above: Pyruvate metabolism - Luteibacter rhizovicinus DSM 16549
KEGG pathway lrz00620
Class: Metabolism > Carbohydrate metabolism

[Modules complete in this genome]
  CAM (Crassulacean acid metabolism), dark (M00168)
  Pyruvate oxidation, pyruvate => acetyl-CoA (M00307)
